Nucleotide Salvage Pathway in Legionella birminghamensis CDC 1407 AL 14
Subsystem of EMBL GEMs Legionella birminghamensis CDC 1407 AL 14, a genome-scale metabolic model of Legionella birminghamensis CDC 1407 AL 14. It holds 89 reactions and 53 genes.
The model file names no subsystems; reactions are grouped by the subsystem or pathway that their identifiers have in BiGG, VMH, KEGG or MetaCyc, so a group may be only a fragment of its pathway.

1. Adenylate kinase (ADK1), EC 2.7.4.3
   AMP + ATP <-> 2 ADP  (cytosol)
   Genes: WP_058524489.1 or WP_058524537.1

2. Adentylate kinase (GTP) (ADK3), EC 2.7.4.4
   AMP + GTP <-> ADP + GDP  (cytosol)
   Genes: WP_058524489.1

3. Adenylate cyclase (ADNCYC), EC 4.6.1.1
   ATP -> CAMP + Diphosphate  (cytosol)
   Genes: WP_058524913.1

4. 3',5'-cyclic-nucleotide phosphodiesterase (PDE1), EC 3.1.4.53
   CAMP + H2O -> AMP + H+  (cytosol)
   Genes: WP_058524617.1

5. Ap4A synthetase (AP4AS), EC 2.7.7
   2 ATP + H+ -> P1,P4-Bis(5'-adenosyl) tetraphosphate + Diphosphate  (cytosol)
   Genes: WP_058524595.1

6. Ap4A hydrolase (AP4AH), EC 3.6.1.41
   P1,P4-Bis(5'-adenosyl) tetraphosphate + H2O -> 2 ADP + 2 H+  (cytosol)
   Genes: WP_058522567.1 or WP_058524254.1

7. ATP amine hydrolysis (spontaneous) (ATPHs), EC 3.5.4.18
   ATP + H+ + H2O -> ITP + Ammonium  (cytosol)
   Genes: none (spontaneous)

8. Adentylate kinase (ITP) (ADK4)
   AMP + ITP <-> ADP + IDP  (cytosol)
   Genes: WP_058524489.1

9. Nucleoside-triphosphatase (ITP) (NTP10), EC 3.6.1.5
   H2O + ITP -> H+ + IDP + Phosphate  (cytosol)
   Genes: WP_058523993.1

10. Nucleoside triphosphate pyrophosphorylase (itp) (NTPP9), EC 3.6.1.8
   H2O + ITP -> H+ + IMP + Diphosphate  (cytosol)
   Genes: WP_058522884.1 or WP_058525068.1

11. 5'-nucleotidase (IMP) (NTD11), EC 3.1.3.5
   H2O + IMP -> Inosine + Phosphate  (cytosol)
   Genes: WP_058522839.1 or WP_058522848.1

12. Purine-nucleoside phosphorylase (Inosine) (PUNP5), EC 2.4.2.15
   Inosine + Phosphate <-> Hypoxanthine + Alpha-D-Ribose 1-phosphate  (cytosol)
   Genes: WP_058524044.1

13. Hypoxanthine phosphoribosyltransferase (Hypoxanthine) (HXPRT), EC 2.4.2.8
   Hypoxanthine + 5-Phospho-alpha-D-ribose 1-diphosphate -> IMP + Diphosphate  (cytosol)
   Genes: WP_058524101.1 or WP_083503067.1

14. Purine-nucleoside phosphorylase (Deoxyinosine) (PUNP6), EC 2.4.2.4
   Deoxyinosine + Phosphate <-> 2-Deoxy-D-ribose 1-phosphate + Hypoxanthine  (cytosol)
   Genes: WP_058524044.1

15. Deoxyuridine phosphorylase (DURIPP), EC 2.4.2.4
   Deoxyuridine + Phosphate <-> 2-Deoxy-D-ribose 1-phosphate + Uracil  (cytosol)
   Genes: WP_058524963.1

16. Purine-nucleoside phosphorylase (Deoxyadenosine) (PUNP2), EC 2.4.2.1
   Deoxyadenosine + Phosphate <-> 2-Deoxy-D-ribose 1-phosphate + Adenine  (cytosol)
   Genes: WP_058524044.1

17. Purine-nucleoside phosphorylase (Deoxyguanosine) (PUNP4), EC 2.4.2.4
   Deoxyguanosine + Phosphate <-> 2-Deoxy-D-ribose 1-phosphate + Guanine  (cytosol)
   Genes: WP_058524044.1

18. Thymidine phosphorylase (TMDPP), EC 2.4.2.4
   Phosphate + Thymidine <-> 2-Deoxy-D-ribose 1-phosphate + Thymine  (cytosol)
   Genes: WP_058524963.1

19. Guanine phosphoribosyltransferase (GUAPRT), EC 2.4.2.8
   Guanine + 5-Phospho-alpha-D-ribose 1-diphosphate -> GMP + Diphosphate  (cytosol)
   Genes: WP_058524101.1 or WP_083503067.1

20. Guanylate kinase (GMP:ATP) (GK1), EC 2.7.4.8
   ATP + GMP <-> ADP + GDP  (cytosol)
   Genes: WP_058523621.1 or WP_058524537.1

21. 5'-nucleotidase (GMP) (NTD9), EC 3.1.3.5
   GMP + H2O -> Guanosine + Phosphate  (cytosol)
   Genes: WP_058522848.1

22. Purine-nucleoside phosphorylase (Guanosine) (PUNP3), EC 2.4.2.15
   Guanosine + Phosphate <-> Guanine + Alpha-D-Ribose 1-phosphate  (cytosol)
   Genes: WP_058524044.1

23. Purine-nucleoside phosphorylase (Adenosine) (PUNP1), EC 2.4.2.1
   Adenosine + Phosphate <-> Adenine + Alpha-D-Ribose 1-phosphate  (cytosol)
   Genes: WP_058524044.1

24. Adenine phosphoribosyltransferase (ADPT), EC 2.4.2.8
   Adenine + 5-Phospho-alpha-D-ribose 1-diphosphate -> AMP + Diphosphate  (cytosol)
   Genes: WP_083503067.1

25. Purine-nucleoside phosphorylase (Xanthosine) (PUNP7), EC 2.4.2.1
   Phosphate + Xanthosine <-> Alpha-D-Ribose 1-phosphate + Xanthine  (cytosol)
   Genes: WP_058524044.1

26. Pyrimidine-nucleoside phosphorylase (uracil) (PYNP2r), EC 2.4.2.3
   Phosphate + Uridine <-> Alpha-D-Ribose 1-phosphate + Uracil  (cytosol)
   Genes: WP_058523690.1

27. Xanthine phosphoribosyltransferase (XPPT), EC 2.4.2.8
   5-Phospho-alpha-D-ribose 1-diphosphate + Xanthine -> Diphosphate + Xanthosine 5'-phosphate  (cytosol)
   Genes: WP_083503067.1

28. 5'-nucleotidase (XMP) (NTD10), EC 3.1.3.5
   H2O + Xanthosine 5'-phosphate -> Phosphate + Xanthosine  (cytosol)
   Genes: WP_058522839.1 or WP_058522848.1

29. Cytosine deaminase (CSND), EC 3.5.4.1
   Cytosine + H+ + H2O -> Ammonium + Uracil  (cytosol)
   Genes: WP_083503199.1

30. Cytidylate kinase (CMP) (CYTK1), EC 2.7.4.25
   ATP + CMP <-> ADP + CDP  (cytosol)
   Genes: WP_058524031.1

31. Nucleoside-diphosphate kinase (ATP:CDP) (NDPK3), EC 2.7.4.6
   ATP + CDP <-> ADP + CTP  (cytosol)
   Genes: WP_058524122.1 or WP_058524489.1

32. Nucleoside-triphosphatase (CTP) (NTP5), EC 3.6.1.5
   CTP + H2O -> CDP + H+ + Phosphate  (cytosol)
   Genes: WP_058522332.1 or WP_058523993.1

33. Ribonucleoside-diphosphate reductase (CDP) (RNDR3), EC 1.17.4.1
   CDP + Reduced thioredoxin -> DCDP + H2O + Oxidized thioredoxin  (cytosol)
   Genes: WP_058524345.1 or WP_058524488.1 or (WP_058523212.1 and WP_058523213.1)

34. Cytidylate kinase (dCMP) (CYTK2), EC 2.7.4.25
   ATP + DCMP <-> ADP + DCDP  (cytosol)
   Genes: WP_058524031.1

35. Nucleoside-diphosphate kinase (ATP:dCDP) (NDPK7), EC 2.7.4.6
   ATP + DCDP <-> ADP + DCTP  (cytosol)
   Genes: WP_058524122.1 or WP_058524489.1

36. DCTP deaminase (DCTPD), EC 3.5.4.13
   DCTP + H+ + H2O -> DUTP + Ammonium  (cytosol)
   Genes: WP_058523062.1

37. DUTP diphosphatase (DUTPDP), EC 3.6.1.23
   DUTP + H2O -> DUMP + H+ + Diphosphate  (cytosol)
   Genes: WP_058522884.1 or WP_058525076.1

38. 5'-nucleotidase (dUMP) (NTD1), EC 3.1.3.89
   DUMP + H2O -> Deoxyuridine + Phosphate  (cytosol)
   Genes: WP_058522839.1 or WP_058522848.1

39. Thymidylate synthase (TMDS), EC 2.1.1.45
   DUMP + 5,10-Methylenetetrahydrofolate -> 7,8-Dihydrofolate + DTMP  (cytosol)
   Genes: WP_058524406.1 or WP_058524694.1

40. DTMP kinase (DTMPK), EC 2.7.4.9
   ATP + DTMP <-> ADP + DTDP  (cytosol)
   Genes: WP_058522949.1

41. Nucleoside-diphosphate kinase (ATP:dTDP) (NDPK4), EC 2.7.4.6
   ATP + DTDP <-> ADP + DTTP  (cytosol)
   Genes: WP_058524122.1 or WP_058524489.1

42. Nucleoside triphosphate pyrophosphorylase (dttp) (NTPP7), EC 3.6.1.19
   DTTP + H2O -> DTMP + H+ + Diphosphate  (cytosol)
   Genes: WP_058522884.1

43. 5'-nucleotidase (dTMP) (NTD5), EC 3.1.3.89
   DTMP + H2O -> Phosphate + Thymidine  (cytosol)
   Genes: WP_058522839.1 or WP_058522848.1

44. Uridylate kinase (dUMP) (URIDK2r), EC 2.7.4.9
   ATP + DUMP <-> ADP + DUDP  (cytosol)
   Genes: WP_058524530.1

45. Nucleoside-diphosphate kinase (ATP:dUDP) (NDPK6), EC 2.7.4.6
   ATP + DUDP <-> ADP + DUTP  (cytosol)
   Genes: WP_058524122.1 or WP_058524489.1

46. Nucleoside triphosphate pyrophosphorylase (dctp) (NTPP3), EC 3.6.1.65
   DCTP + H2O -> DCMP + H+ + Diphosphate  (cytosol)
   Genes: WP_058522884.1

47. 5'-nucleotidase (dCMP) (NTD3), EC 3.1.3.89
   DCMP + H2O -> Deoxycytidine + Phosphate  (cytosol)
   Genes: WP_058522839.1 or WP_058522848.1

48. Nucleoside triphosphate pyrophosphorylase (ctp) (NTPP4), EC 3.6.1.8
   CTP + H2O -> CMP + H+ + Diphosphate  (cytosol)
   Genes: WP_058522884.1

49. Diguanylate cyclase (DGUNC)
   2 GTP -> 2 Diphosphate + Cyclic diguanosine monophosphate  (cytosol)
   Genes: WP_058522659.1 or WP_058522691.1 or WP_058522836.1 or WP_058522854.1 or WP_058523346.1 or WP_058523887.1 or WP_058524045.1 or WP_058524046.1 or WP_058524442.1 or WP_058524687.1 or WP_065232819.1

50. GTP diphosphohydrolase (GTPH1), EC 3.6.1.5
   GTP + 2 H2O -> GMP + 2 H+ + 2 Phosphate  (cytosol)
   Genes: WP_058522332.1

51. GTP amine hydrolysis (spontaneous) (GTPHs)
   GTP + H+ + H2O -> Ammonium + XTP  (cytosol)
   Genes: none (spontaneous)

52. Nucleoside triphosphate pyrophosphorylase (xtp) (NTPP11), EC 3.6.1.66
   H2O + XTP -> H+ + Diphosphate + Xanthosine 5'-phosphate  (cytosol)
   Genes: WP_058525068.1

53. Guanylate cyclase (GUACYC), EC 4.6.1.2
   GTP -> 3',5'-Cyclic GMP + Diphosphate  (cytosol)
   Genes: WP_058524913.1

54. 3',5'-cyclic-nucleotide phosphodiesterase (PDE4), EC 3.1.4.35
   3',5'-Cyclic GMP + H2O -> GMP + H+  (cytosol)
   Genes: WP_058524617.1

55. Linear diguanylate phosphodiesterase (LDGUNPD)
   H2O + 5-Phosphoguanylyl(3->5)guanosine -> 2 GMP + H+  (cytosol)

56. Nucleoside-diphosphate kinase (ATP:GDP) (NDPK1), EC 2.7.4.6
   ATP + GDP <-> ADP + GTP  (cytosol)
   Genes: WP_058524122.1 or WP_058524489.1

57. Nucleoside-diphosphate kinase (ATP:UDP) (NDPK2), EC 2.7.4.6
   ATP + UDP <-> ADP + UTP  (cytosol)
   Genes: WP_058524122.1 or WP_058524489.1

58. Nucleoside triphosphate pyrophosphorylase (utp) (NTPP8), EC 3.6.1.8
   H2O + UTP -> H+ + Diphosphate + UMP  (cytosol)
   Genes: WP_058522884.1

59. 5'-nucleotidase (UMP) (NTD2), EC 3.1.3.5
   H2O + UMP -> Phosphate + Uridine  (cytosol)
   Genes: WP_058522839.1 or WP_058522848.1

60. Uridine kinase  ATPUridine (URIK1), EC 2.7.1.48
   ATP + Uridine -> ADP + H+ + UMP  (cytosol)
   Genes: WP_058523395.1 or WP_083503095.1

61. UMP kinase (UMPK), EC 2.7.4.4
   ATP + UMP <-> ADP + UDP  (cytosol)
   Genes: WP_058524031.1 or WP_058524530.1

62. Uridine kinase (GTP:Uridine) (URIK2), EC 2.7.1.48
   GTP + Uridine -> GDP + H+ + UMP  (cytosol)
   Genes: WP_058523395.1 or WP_058523683.1 or WP_083503095.1

63. Nicotinate-nucleotide adenylyltransferase (NNATr), EC 2.7.7.18
   ATP + H+ + Nicotinate D-ribonucleotide <-> Deamino-NAD+ + Diphosphate  (cytosol)
   Genes: WP_083503064.1

64. 5'-nucleotidase (CMP) (NTD4), EC 3.1.3.91
   CMP + H2O -> Cytidine + Phosphate  (cytosol)
   Genes: WP_058522839.1 or WP_058522848.1

65. ATP:cytidine 5'-phosphotransferase (CYTDK1), EC 2.7.1.48
   ATP + Cytidine -> ADP + CMP + H+  (cytosol)
   Genes: WP_058523395.1 or WP_083503095.1

66. Cytidine kinase (GTP) (CYTDK2), EC 2.7.1.48
   Cytidine + GTP -> CMP + GDP + H+  (cytosol)
   Genes: WP_058523395.1 or WP_058523683.1 or WP_083503095.1

67. 5'-nucleotidase (AMP) (NTD7), EC 3.1.3.5
   AMP + H2O -> Adenosine + Phosphate  (cytosol)
   Genes: WP_058522839.1 or WP_058522848.1

68. Adenosine deaminase (ADA), EC 3.5.4.4
   Adenosine + H+ + H2O -> Inosine + Ammonium  (cytosol)
   Genes: WP_058522229.1 or WP_058522513.1

69. Adenosine kinase (ADNK1), EC 2.7.1.74
   Adenosine + ATP -> ADP + AMP + H+  (cytosol)
   Genes: WP_058524489.1

70. Nucleoside-triphosphatase (GTP) (NTP3), EC 3.6.5.6
   GTP + H2O -> GDP + H+ + Phosphate  (cytosol)
   Genes: WP_058522332.1 or WP_058523993.1

71. Nucleoside triphosphate pyrophosphorylase (gtp) (NTPP2), EC 3.6.1.8
   GTP + H2O -> GMP + H+ + Diphosphate  (cytosol)
   Genes: WP_058522884.1 or WP_058522925.1

72. Nucleoside triphosphate pyrophosphorylase (atp) (NTPP6), EC 3.6.1.8
   ATP + H2O -> AMP + H+ + Diphosphate  (cytosol)
   Genes: WP_058522884.1

73. Nucleoside triphosphate tripolyhydrolase (NTPTP2)
   GTP + H2O -> Guanosine + Inorganic triphosphate  (cytosol)
   Genes: WP_058524860.1

74. Ribonucleoside-diphosphate reductase (ADP) (RNDR1), EC 1.17.4.1
   ADP + Reduced thioredoxin -> DADP + H2O + Oxidized thioredoxin  (cytosol)
   Genes: WP_058524345.1 or WP_058524488.1 or (WP_058523212.1 and WP_058523213.1)

75. Deoxyadenylate kinase (DADK), EC 2.7.4.3
   ATP + DAMP <-> ADP + DADP  (cytosol)
   Genes: WP_058523994.1 or WP_058524489.1 or WP_058524537.1

76. Nucleoside-diphosphate kinase (ATP:dADP) (NDPK8), EC 2.7.4.6
   ATP + DADP <-> ADP + DATP  (cytosol)
   Genes: WP_058524122.1 or WP_058524489.1

77. DATP amine hydrolysis (spontaneous) (DATPHs)
   DATP + H+ + H2O -> DITP + Ammonium  (cytosol)
   Genes: none (spontaneous)

78. Nucleoside triphosphate pyrophosphorylase (ditp) (NTPP10), EC 3.6.1.66
   DITP + H2O -> DIMP + H+ + Diphosphate  (cytosol)
   Genes: WP_058522884.1 or WP_058525068.1

79. 5'-nucleotidase (dIMP) (NTD12)
   DIMP + H2O -> Deoxyinosine + Phosphate  (cytosol)
   Genes: WP_058522848.1

80. Nucleoside triphosphate pyrophosphorylase (datp) (NTPP5), EC 3.6.1.19
   DATP + H2O -> DAMP + H+ + Diphosphate  (cytosol)
   Genes: WP_058522884.1

81. 5'-nucleotidase (dAMP) (NTD6), EC 3.1.3.89
   DAMP + H2O -> Deoxyadenosine + Phosphate  (cytosol)
   Genes: WP_058522839.1 or WP_058522848.1

82. Deoxyadenosine deaminase (DADA), EC 3.5.4.4
   Deoxyadenosine + H+ + H2O -> Deoxyinosine + Ammonium  (cytosol)
   Genes: WP_058522229.1 or WP_058522513.1

83. Ribonucleoside-diphosphate reductase (GDP) (RNDR2), EC 1.17.4.1
   GDP + Reduced thioredoxin -> DGDP + H2O + Oxidized thioredoxin  (cytosol)
   Genes: WP_058524345.1 or WP_058524488.1 or (WP_058523212.1 and WP_058523213.1)

84. Deoxyguanylate kinase (dGMP:ATP) (DGK1), EC 2.7.4.8
   ATP + DGMP <-> ADP + DGDP  (cytosol)
   Genes: WP_058523621.1 or WP_058524537.1

85. Nucleoside-diphosphate kinase (ATP:dGDP) (NDPK5), EC 2.7.4.6
   ATP + DGDP <-> ADP + DGTP  (cytosol)
   Genes: WP_058524122.1 or WP_058524489.1

86. Nucleoside triphosphate pyrophosphorylase (dgtp) (NTPP1), EC 3.6.1.19
   DGTP + H2O -> DGMP + H+ + Diphosphate  (cytosol)
   Genes: WP_058522884.1 or WP_058522925.1

87. 5'-nucleotidase (dGMP) (NTD8), EC 3.1.3.89
   DGMP + H2O -> Deoxyguanosine + Phosphate  (cytosol)
   Genes: WP_058522839.1 or WP_058522848.1

88. Nucleoside triphosphate tripolyhydrolase (NTPTP1), EC 3.1.5.1
   DGTP + H2O -> Deoxyguanosine + Inorganic triphosphate  (cytosol)
   Genes: WP_058523787.1 or WP_058524860.1

89. Ribonucleoside-diphosphate reductase (UDP) (RNDR4), EC 1.17.4.1
   Reduced thioredoxin + UDP -> DUDP + H2O + Oxidized thioredoxin  (cytosol)
   Genes: WP_058524345.1 or WP_058524488.1 or (WP_058523212.1 and WP_058523213.1)

Genes: WP_058522229.1, WP_058522513.1, WP_058524489.1, WP_058524537.1, WP_058524913.1, WP_083503067.1, WP_058522567.1, WP_058524254.1, WP_058524595.1, WP_083503199.1, WP_058523395.1, WP_083503095.1, WP_058523683.1, WP_058524031.1, WP_058523994.1, WP_058523062.1, WP_058523621.1, WP_058522659.1, WP_058522691.1, WP_058522836.1, WP_058522854.1, WP_058523346.1, WP_058523887.1, WP_058524045.1, WP_058524046.1, WP_058524442.1, WP_058524687.1, WP_065232819.1, WP_058522949.1, WP_058524963.1, WP_058522884.1, WP_058525076.1, WP_058522332.1, WP_058524101.1, WP_058524122.1, WP_083503064.1, WP_058522839.1, WP_058522848.1, WP_058523993.1, WP_058522925.1, WP_058525068.1, WP_058523787.1, WP_058524860.1, WP_058524617.1, WP_058524044.1, WP_058523690.1, WP_058524345.1, WP_058524488.1, WP_058523212.1, WP_058523213.1, WP_058524406.1, WP_058524694.1, WP_058524530.1